FMN biosynthesis in Desulfacinum infernum DSM 9756

Class: Cofactor biosynthesis. Proteins placed by automatic annotation (unreviewed entries).

Sub-pathway: FMN from riboflavin (ATP route)
Step 1 of 1: riboflavin kinase (EC 2.7.1.26); FAD synthase (EC 2.7.7.2). Genes: SAMN02745206_01574 (A0A1M4ZYD7)
  riboflavin + ATP = FMN + ADP + H(+) [RHEA:14357]
  FMN + ATP + H(+) = FAD + diphosphate [RHEA:17237]
